L-histidine biosynthesis in Raineyella fluvialis

Class: Amino-acid biosynthesis. Proteins placed by automatic annotation (unreviewed entries).

Sub-pathway: L-histidine from 5-phospho-alpha-D-ribose 1-diphosphate
Step 1 of 9: ATP phosphoribosyltransferase (EC 2.4.2.17). Genes: hisG (Rai3103_16035, A0A5Q2FHU9)
  1-(5-phospho-beta-D-ribosyl)-ATP + diphosphate = 5-phospho-alpha-D-ribose 1-diphosphate + ATP [RHEA:18473]
Step 2 of 9: phosphoribosyl-ATP diphosphatase (EC 3.6.1.31). Genes: mshC (Rai3103_16040, A0A5Q2FCR4)
  1-(5-phospho-beta-D-ribosyl)-ATP + H2O = 1-(5-phospho-beta-D-ribosyl)-5'-AMP + diphosphate + H(+) [RHEA:22828]
Step 3 of 9: phosphoribosyl-AMP cyclohydrolase (EC 3.5.4.19); phosphoribosyl-ATP diphosphatase (EC 3.6.1.31). Genes: hisI (Rai3103_13425, A0A5Q2FG46)
  1-(5-phospho-beta-D-ribosyl)-5'-AMP + H2O = 1-(5-phospho-beta-D-ribosyl)-5-[(5-phospho-beta-D-ribosylamino)methylideneamino]imidazole-4-carboxamide [RHEA:20049]
  1-(5-phospho-beta-D-ribosyl)-ATP + H2O = 1-(5-phospho-beta-D-ribosyl)-5'-AMP + diphosphate + H(+) [RHEA:22828]
Step 4 of 9: 1-(5-phosphoribosyl)-5-[(5-phosphoribosylamino)methylideneamino]imidazole-4-carboxamide isomerase (EC 5.3.1.16). Genes: priA (Rai3103_13545, A0A5Q2FHA5)
  1-(5-phospho-beta-D-ribosyl)-5-[(5-phospho-beta-D-ribosylamino)methylideneamino]imidazole-4-carboxamide = 5-[(5-phospho-1-deoxy-D-ribulos-1-ylimino)methylamino]-1-(5-phospho-beta-D-ribosyl)imidazole-4-carboxamide [RHEA:15469]
Step 5 of 9: imidazole glycerol-phosphate synthase (EC 4.3.2.10). Genes: hisF (Rai3103_15785, A0A5Q2FD18)
  5-[(5-phospho-1-deoxy-D-ribulos-1-ylimino)methylamino]-1-(5-phospho-beta-D-ribosyl)imidazole-4-carboxamide + L-glutamine = D-erythro-1-(imidazol-4-yl)glycerol 3-phosphate + 5-amino-1-(5-phospho-beta-D-ribosyl)imidazole-4-carboxamide + L-glutamate + H(+) [RHEA:24793]
Step 5 of 9: imidazole glycerol-phosphate synthase (EC 4.3.2.10); glutaminase (EC 3.5.1.2). Genes: hisH (Rai3103_13540, A0A5Q2FC78)
  5-[(5-phospho-1-deoxy-D-ribulos-1-ylimino)methylamino]-1-(5-phospho-beta-D-ribosyl)imidazole-4-carboxamide + L-glutamine = D-erythro-1-(imidazol-4-yl)glycerol 3-phosphate + 5-amino-1-(5-phospho-beta-D-ribosyl)imidazole-4-carboxamide + L-glutamate + H(+) [RHEA:24793]
  L-glutamine + H2O = L-glutamate + NH4(+) [RHEA:15889]
Step 6 of 9: imidazoleglycerol-phosphate dehydratase (EC 4.2.1.19). Genes: hisB (Rai3103_13535, A0A5Q2FDQ2)
  D-erythro-1-(imidazol-4-yl)glycerol 3-phosphate = 3-(imidazol-4-yl)-2-oxopropyl phosphate + H2O [RHEA:11040]
Step 9 of 9: histidinol dehydrogenase (EC 1.1.1.23). Genes: hisD (Rai3103_13525, A0A5Q2FFP3)
  L-histidinol + 2 NAD(+) + H2O = L-histidine + 2 NADH + 3 H(+) [RHEA:20641]
